One subsystem of EMBL GEMs Oscillatoria acuminata PCC 6304, a genome-scale metabolic model of Oscillatoria acuminata PCC 6304: 4 reactions and 3 genes.
The model file names no subsystems; reactions are grouped by the subsystem or pathway that their identifiers have in BiGG, VMH, KEGG or MetaCyc, so a group may be only a fragment of its pathway.

1. Phenylacetate-CoA ligase (indoleacetate)
   ATP + CoA + Indole 3 acetate -> AMP + Diphosphate + S-2-(indol-3-yl)acetyl-CoA  (cytosol)

2. PUTA3, EC 1.2.1.88
   L-Glutamate 5-semialdehyde + H2O + NAD+ -> L-Glutamate + 2 H+ + NADH  (cytosol)
   Genes: WP_015150999.1

3. Ornithine transacetylase, EC 2.3.1.35
   N2-Acetyl-L-ornithine + L-Glutamate <-> N-Acetyl-L-glutamate + Ornithine  (cytosol)
   Genes: WP_015148123.1 or WP_015148860.1

4. Phosphoserine:homoserine phosphotransferase
   L-Homoserine + O-Phospho-L-serine -> O-Phospho-L-homoserine + L-Serine  (cytosol)

Subsystem: Amino Acid Metabolism